Pathway: Lysine biosynthesis - Trichoderma atroviride
KEGG pathway tatv00300
Organism: Trichoderma atroviride (Eukaryotes > Fungi > Ascomycetes > Sordariomycetes)
The steps and any description are KEGG's general ones. This genome's genes are matched to them by orthology.
Class: Metabolism > Amino acid metabolism

Lysine biosynthesis, AAA pathway, 2-oxoglutarate => 2-aminoadipate => lysine (module M00030, partly present)
Step 1: 2-Oxoglutarate + Acetyl-CoA => (R)-2-Hydroxybutane-1,2,4-tricarboxylate. Acetyl-CoA + H2O + 2-Oxoglutarate <=> (R)-2-Hydroxybutane-1,2,4-tricarboxylate + CoA (R00271, EC 2.3.3.14). Catalysed by homocitrate synthase: TrAtP1_002614 (25783463).
Step 2: (R)-2-Hydroxybutane-1,2,4-tricarboxylate <=> (Z)-But-1-ene-1,2,4-tricarboxylate. (R)-2-Hydroxybutane-1,2,4-tricarboxylate <=> (Z)-But-1-ene-1,2,4-tricarboxylate + H2O (R03444, EC 4.2.1.-). Catalysed by homoaconitase: TrAtP1_003292 (25776110).
Step 3: (Z)-But-1-ene-1,2,4-tricarboxylate <=> Homoisocitrate. Reaction R04371. No gene is listed for this step.
Step 4: Homoisocitrate <=> 2-Oxoadipate. Homoisocitrate + NAD+ <=> 2-Oxoadipate + CO2 + NADH + H+ (R01934, EC 1.1.1.87). Catalysed by homoisocitrate dehydrogenase: TrAtP1_013057 (25781406).
Step 5: 2-Oxoadipate <=> L-2-Aminoadipate. L-2-Aminoadipate + 2-Oxoglutarate <=> 2-Oxoadipate + L-Glutamate (R01939, EC 2.6.1.39). Catalysed by aromatic amino acid aminotransferase I / 2-aminoadipate transaminase: TrAtP1_002168 (25776020), TrAtP1_003907 (25781476), TrAtP1_010359 (25784654).
Step 6: L-2-Aminoadipate => L-2-Aminoadipate adenylate. L-2-Aminoadipate + ATP <=> L-2-Aminoadipate adenylate + Diphosphate (R03098, EC 1.2.1.95). Catalysed by L-2-aminoadipate reductase: TrAtP1_008831 (25775215), TrAtP1_009880 (25780019).
Step 7: L-2-Aminoadipate adenylate => alpha-Aminoadipoyl-S-acyl enzyme. L-2-Aminoadipate adenylate + Holo-Lys2 <=> alpha-Aminoadipoyl-S-acyl enzyme + AMP (R04863, EC 1.2.1.95). Catalysed by L-2-aminoadipate reductase: TrAtP1_008831, TrAtP1_009880.
Step 8: alpha-Aminoadipoyl-S-acyl enzyme => L-2-Aminoadipate 6-semialdehyde. alpha-Aminoadipoyl-S-acyl enzyme + NADPH + H+ <=> L-2-Aminoadipate 6-semialdehyde + Holo-Lys2 + NADP+ (R04390, EC 1.2.1.95). Catalysed by L-2-aminoadipate reductase: TrAtP1_008831, TrAtP1_009880.
Step 9: L-2-Aminoadipate 6-semialdehyde <=> N6-(L-1,3-Dicarboxypropyl)-L-lysine. N6-(L-1,3-Dicarboxypropyl)-L-lysine + NADP+ + H2O <=> L-Glutamate + L-2-Aminoadipate 6-semialdehyde + NADPH + H+ (R02315, EC 1.5.1.10). Catalysed by saccharopine dehydrogenase (NADP+, L-glutamate forming): TrAtP1_006292 (25782360).
Step 10: N6-(L-1,3-Dicarboxypropyl)-L-lysine <=> L-Lysine. N6-(L-1,3-Dicarboxypropyl)-L-lysine + NAD+ + H2O <=> L-Lysine + 2-Oxoglutarate + NADH + H+ (R00715, EC 1.5.1.7). Catalysed by saccharopine dehydrogenase (NAD+, L-lysine forming): TrAtP1_008689 (25780310).

Further reactions
* L-Aspartate => 4-Phospho-L-aspartate. ATP + L-Aspartate <=> ADP + 4-Phospho-L-aspartate (R00480, EC 2.7.2.4). Catalysed by aspartate kinase: TrAtP1_011059 (25775089).
* 4-Phospho-L-aspartate => L-Aspartate 4-semialdehyde. L-Aspartate 4-semialdehyde + Orthophosphate + NADP+ <=> 4-Phospho-L-aspartate + NADPH + H+ (R02291, EC 1.2.1.11). Catalysed by aspartate-semialdehyde dehydrogenase: TrAtP1_008934 (25781754), TrAtP1_001720 (90958824).
* L-Homoserine <=> L-Aspartate 4-semialdehyde. L-Homoserine + NAD+ <=> L-Aspartate 4-semialdehyde + NADH + H+ (R01773, EC 1.1.1.3). Catalysed by homoserine dehydrogenase: TrAtP1_001010 (25781091).
* L-Homoserine <=> L-Aspartate 4-semialdehyde. L-Homoserine + NADP+ <=> L-Aspartate 4-semialdehyde + NADPH + H+ (R01775, EC 1.1.1.3). Catalysed by homoserine dehydrogenase: TrAtP1_001010.
